UMP biosynthesis via salvage pathway in Tepidamorphus gemmatus

Class: Pyrimidine metabolism. Proteins placed by automatic annotation (unreviewed entries).

Sub-pathway: UMP from uracil
Step 1 of 1: uracil phosphoribosyltransferase (EC 2.4.2.9). Genes: upp (EDC22_10616, A0A4R3M9M1)
  UMP + diphosphate = 5-phospho-alpha-D-ribose 1-diphosphate + uracil [RHEA:13017]
